Organism: Acer truncatum
Source: MapMan bin assignment (PLAZA 5.0)

Genes assigned to this bin (2):
- Atru.chr1.2504
- Atru.chr1.1085

MapMan bin: Protein homeostasis > proteolysis > metallopeptidase activities > M16 families > peptidase (Nardilysin-like)
Identifier: 19.4.5.4.2
Parent bin: Protein homeostasis > proteolysis > metallopeptidase activities > M16 families
